Propanoate degradation in Halomonas organivorans

Class: Organic acid metabolism. Proteins placed by automatic annotation (unreviewed entries).

Member: aconitate hydratase (EC 4.2.1.3); 2-methylisocitrate dehydratase (EC 4.2.1.99). Genes: FHR96_001533 (A0A7W5BYS5)
  citrate = D-threo-isocitrate [RHEA:10336]
  (2S,3R)-3-hydroxybutane-1,2,3-tricarboxylate = 2-methyl-cis-aconitate + H2O [RHEA:17941]
Member: methylisocitrate lyase (EC 4.1.3.30). Genes: prpB (FHR96_004450, A0A7W5C2N2)
  (2S,3R)-3-hydroxybutane-1,2,3-tricarboxylate = pyruvate + succinate [RHEA:16809]
Member: 2-methylcitrate dehydratase (EC 4.2.1.79). Genes: FHR96_004446 (A0A7W5G7D3)
  (2S,3S)-2-methylcitrate = 2-methyl-cis-aconitate + H2O [RHEA:17725]
